# Quorum sensing - Limimaricola variabilis
KEGG pathway lvr02024
Organism: Limimaricola variabilis (Prokaryotes > Bacteria > Alphaproteobacteria > Limimaricola)
Genes are placed on KEGG's reference pathway by orthology. The organism may not use every step.
Class: Cellular Processes > Cellular community - prokaryotes

Interactions and regulation (reference wiring, genes placed by orthology):
  T8T21_20580 [qseC] activates T8T21_20575 [qseB] by phosphorylation.

Genes:
  hfq (T8T21_03535): RNA chaperone Hfq [K03666]
  trpE (T8T21_01290): anthranilate synthase component I [K01657; EC 4.1.3.27]
  T8T21_01275: aminodeoxychorismate/anthranilate synthase component II [K01658; EC 4.1.3.27]
  T8T21_04245: 3-deoxy-7-phosphoheptulonate synthase class II [K01626; EC 2.5.1.54]
  T8T21_20580: sensor histidine kinase N-terminal domain-containing protein [K07645; EC 2.7.13.3]
  T8T21_20575: response regulator transcription factor [K07666]
  T8T21_12530: autoinducer binding domain-containing protein [K07782]
  T8T21_16525: autoinducer binding domain-containing protein [K07782]
  T8T21_19225: autoinducer binding domain-containing protein [K07782]
  T8T21_05275: LuxR C-terminal-related transcriptional regulator [K07782]
  T8T21_07370: extracellular solute-binding protein [K02055]
  T8T21_01400: ABC transporter substrate-binding protein [K02055]
  T8T21_07360: ABC transporter permease [K02053]
  T8T21_01410: ABC transporter permease subunit [K02053]
  T8T21_07365: ABC transporter permease [K02054]
  T8T21_01405: ABC transporter permease subunit [K02054]
  T8T21_07375: ABC transporter ATP-binding protein [K02052]
  T8T21_01415: ABC transporter ATP-binding protein [K02052]
  T8T21_10005: ABC transporter substrate-binding protein [K01999]
  T8T21_16930: ABC transporter substrate-binding protein [K01999]
  T8T21_00395: ABC transporter substrate-binding protein [K01999]
  T8T21_01610: ABC transporter substrate-binding protein [K01999]
  T8T21_02060: ABC transporter substrate-binding protein [K01999]
  T8T21_02575: ABC transporter substrate-binding protein [K01999]
  T8T21_02620: ABC transporter substrate-binding protein [K01999]
  T8T21_04255: ABC transporter substrate-binding protein [K01999]
  T8T21_05880: substrate-binding protein [K01999]
  T8T21_09995: branched-chain amino acid ABC transporter permease [K01997]
  T8T21_16935: branched-chain amino acid ABC transporter permease [K01997]
  T8T21_00400: branched-chain amino acid ABC transporter permease [K01997]
  T8T21_01615: branched-chain amino acid ABC transporter permease [K01997]
  T8T21_02055: branched-chain amino acid ABC transporter permease [K01997]
  T8T21_02580: branched-chain amino acid ABC transporter permease [K01997]
  T8T21_02640: branched-chain amino acid ABC transporter permease [K01997]
  T8T21_04270: branched-chain amino acid ABC transporter permease [K01997]
  T8T21_05885: branched-chain amino acid ABC transporter permease [K01997]
  T8T21_10000: branched-chain amino acid ABC transporter permease [K01998]
  T8T21_16940: branched-chain amino acid ABC transporter permease [K01998]
  T8T21_00405: branched-chain amino acid ABC transporter permease [K01998]
  T8T21_01620: branched-chain amino acid ABC transporter permease [K01998]
  T8T21_02050: branched-chain amino acid ABC transporter permease [K01998]
  T8T21_02585: branched-chain amino acid ABC transporter permease [K01998]
  T8T21_02645: branched-chain amino acid ABC transporter permease [K01998]
  T8T21_04275: branched-chain amino acid ABC transporter permease [K01998]
  T8T21_09985: ABC transporter ATP-binding protein [K01995]
  T8T21_16945: ABC transporter ATP-binding protein [K01995]
  T8T21_00410: ABC transporter ATP-binding protein [K01995]
  T8T21_01625: ABC transporter ATP-binding protein [K01995]
  T8T21_02070: ABC transporter ATP-binding protein [K01995]
  T8T21_02590: ATP-binding cassette domain-containing protein [K01995]
  T8T21_02630: ABC transporter ATP-binding protein [K01995]
  T8T21_04260: ABC transporter ATP-binding protein [K01995]
  T8T21_05895: ABC transporter ATP-binding protein [K01995]
  T8T21_10010: ABC transporter ATP-binding protein [K01996]
  T8T21_16950: ABC transporter ATP-binding protein [K01996]
  T8T21_00415: ABC transporter ATP-binding protein [K01996]
  T8T21_01630: ABC transporter ATP-binding protein [K01996]
  T8T21_02065: ABC transporter ATP-binding protein [K01996]
  T8T21_02595: ATP-binding cassette domain-containing protein [K01996]
  T8T21_02635: ABC transporter ATP-binding protein [K01996]
  T8T21_04265: ABC transporter ATP-binding protein [K01996]
  T8T21_05900: ABC transporter ATP-binding protein [K01996]
  T8T21_09990: AMP-binding protein [K01897; EC 6.2.1.3]
  T8T21_08205: Fur family transcriptional regulator [K09823]
  ribA (T8T21_12115): GTP cyclohydrolase II [K01497; EC 3.5.4.25]
  ribD (T8T21_08100): bifunctional diaminohydroxyphosphoribosylaminopyrimidine deaminase/5-amino-6-(5-phosphoribosylamino)uracil reductase RibD [K11752; EC 3.5.4.26, 1.1.1.193]
  T8T21_15665: peptide ABC transporter substrate-binding protein [K15580]
  oppB (T8T21_15670): oligopeptide ABC transporter permease OppB [K15581]
  T8T21_15675: ABC transporter permease subunit [K15582]
  T8T21_15680: oligopeptide/dipeptide ABC transporter ATP-binding protein [K15583]
  T8T21_15685: oligopeptide/dipeptide ABC transporter ATP-binding protein [K10823]
  T8T21_09030: ABC transporter substrate-binding protein [K02035]
  T8T21_10960: ABC transporter substrate-binding protein [K02035]
  T8T21_16210: ABC transporter substrate-binding protein [K02035]
  T8T21_18215: ABC transporter substrate-binding protein [K02035]
  T8T21_02540: ABC transporter substrate-binding protein [K02035]
  T8T21_04315: extracellular solute-binding protein [K02035]
  T8T21_04650: ABC transporter substrate-binding protein [K02035]
  T8T21_09025: ABC transporter permease [K02033]
  T8T21_10975: ABC transporter permease [K02033]
  T8T21_16220: ABC transporter permease [K02033]
  T8T21_18205: ABC transporter permease [K02033]
  T8T21_02535: ABC transporter permease [K02033]
  T8T21_09020: ABC transporter permease [K02034]
  T8T21_10970: ABC transporter permease [K02034]
  T8T21_16225: ABC transporter permease [K02034]
  T8T21_18200: ABC transporter permease [K02034]
  T8T21_02530: ABC transporter permease [K02034]
  T8T21_09035: ABC transporter ATP-binding protein [K02031]
  T8T21_10965: ABC transporter ATP-binding protein [K02031]
  T8T21_16230: ABC transporter ATP-binding protein [K02031]
  T8T21_18195: ABC transporter ATP-binding protein [K02031]
  T8T21_02525: ABC transporter ATP-binding protein [K02031]
  T8T21_02520: ABC transporter ATP-binding protein [K02032]
  yidC (T8T21_12605): membrane protein insertase YidC [K03217]
  secE (T8T21_12305): preprotein translocase subunit SecE [K03073]
  secG (T8T21_08795): preprotein translocase subunit SecG [K03075]
  secY (T8T21_12500): preprotein translocase subunit SecY [K03076]
  yajC (T8T21_05355): preprotein translocase subunit YajC [K03210]
  secA (T8T21_10895): preprotein translocase subunit SecA [K03070; EC 7.4.2.8]
  ftsY (T8T21_07550): signal recognition particle-docking protein FtsY [K03110]
  secB (T8T21_11345): protein-export chaperone SecB [K03071]
  ffh (T8T21_09780): signal recognition particle protein [K03106; EC 3.6.5.4]
